Citric Acid Cycle in Entomoplasma melaleucae ATCC 49191
Subsystem of EMBL GEMs Entomoplasma melaleucae ATCC 49191, a genome-scale metabolic model of Entomoplasma melaleucae ATCC 49191. It holds 4 reactions.
The model file names no subsystems; reactions are grouped by the subsystem or pathway that their identifiers have in BiGG, VMH, KEGG or MetaCyc, so a group may be only a fragment of its pathway.

- ATP + Citrate + CoA -> Acetyl-CoA + ADP + Oxaloacetate + Phosphate in the cytosol. ATP-Citrate lyase (EC 4.1.3.6), no gene assigned.
- L-Malate + NAD+ <-> H+ + NADH + Oxaloacetate in the cytosol. Malate dehydrogenase (EC 1.1.1.37), no gene assigned.
- FADH2 + Fumarate -> FAD + Succinate in the cytosol. Succinate dehydrogenase (EC 1.3.5.1), no gene assigned.
- ATP + CoA + Succinate <-> ADP + Phosphate + Succinyl-CoA in the cytosol. Succinyl-CoA synthetase (ADP-forming) (EC 6.2.1.5), no gene assigned.